Organism: Spirodela polyrhiza
Source: MapMan bin assignment (MapMan store resource 545)

Genes assigned to this bin (2):
- spipo18g0010200
- spipo9g0029000

MapMan bin: Protein biosynthesis > organelle machinery > mitochondrial ribosome biogenesis > large ribosomal subunit proteome > component bL25m
Identifier: 17.6.1.2.23
Parent bin: Protein biosynthesis > organelle machinery > mitochondrial ribosome biogenesis > large ribosomal subunit proteome
